Regulon: GRMZM2G029323 targets
Species: Zea mays
Database: PlantRegMap
Family: ERF
Method: promoter scan with the factor's binding motif, no further support

Genes with the motif in their promoter (585):
GRMZM2G408768, GRMZM5G870080, GRMZM5G862814, GRMZM2G089343, GRMZM2G056081, GRMZM2G135359, GRMZM2G430745, GRMZM5G854138, GRMZM2G099978, GRMZM2G463630, GRMZM2G105874, GRMZM5G807619, GRMZM2G092586, GRMZM2G089556, GRMZM2G025726, GRMZM2G459172, GRMZM2G001223, GRMZM2G361917, GRMZM2G349570, GRMZM2G156568, GRMZM2G113365, GRMZM2G130375, opr7, GRMZM2G074773, GRMZM2G130912,
GRMZM2G080034, GRMZM2G150315, GRMZM2G173404, GRMZM2G074122, GRMZM2G157207, GRMZM2G348434, GRMZM2G001934, GRMZM5G804579, GRMZM2G181237, GRMZM2G056056, GRMZM2G175425, GRMZM2G135935, GRMZM2G102938, GRMZM2G386991, GRMZM2G070444, GRMZM2G150832, GRMZM2G476762, GRMZM2G156069, GRMZM2G361611, GRMZM2G032042, AC207656.3_FG002, GRMZM2G178536, AC212976.3_FG003, AC186287.7_FG005, GRMZM5G822232,
GRMZM2G308650, GRMZM2G008327, GRMZM2G312165, GRMZM2G312198, GRMZM2G016649, GRMZM6G617209, GRMZM2G115948, GRMZM2G156019, GRMZM2G070713, GRMZM2G033931, GRMZM5G869311, GRMZM2G019783, GRMZM5G845076, GRMZM2G090018, GRMZM2G079653, GRMZM2G393935, GRMZM2G063392, GRMZM2G010474, GRMZM2G005622, GRMZM2G008583, GRMZM5G815257, GRMZM2G037452, GRMZM2G014839, GRMZM2G124809, AC204573.3_FG015,
GRMZM5G841684, GRMZM2G172159, GRMZM2G032351, GRMZM5G808748, GRMZM2G150680, GRMZM2G126371, GRMZM2G430308, GRMZM2G461447, GRMZM2G435104, GRMZM5G862017, GRMZM2G149093, GRMZM2G084440, GRMZM2G027311, GRMZM2G378949, GRMZM2G422836, GRMZM2G060732, GRMZM2G386817, GRMZM2G091648, GRMZM2G063342, GRMZM2G085000, GRMZM2G008854, AC204711.3_FG003, GRMZM2G301536, GRMZM2G337701, GRMZM2G154209,
AC197041.3_FG001, GRMZM2G156365, GRMZM2G154628, GRMZM2G148374, GRMZM2G466229, GRMZM2G039186, GRMZM2G475678, GRMZM2G064563, GRMZM2G413717, GRMZM2G165290, GRMZM2G063931, GRMZM2G064475, GRMZM2G015804, GRMZM2G365152, GRMZM2G701857, GRMZM2G056151, GRMZM2G429759, GRMZM2G081963, GRMZM2G179024, GRMZM2G178517, GRMZM2G080775, GRMZM2G109564, MIR396c, GRMZM2G351747, GRMZM2G368195,
GRMZM2G153252, GRMZM2G077828, GRMZM2G343428, GRMZM2G451506, GRMZM2G455945, GRMZM2G006676, AC233853.1_FG002, GRMZM2G115481, GRMZM2G122476, GRMZM2G071219, GRMZM2G012479, GRMZM2G009435, GRMZM2G016705, GRMZM2G080940, GRMZM2G154747, GRMZM5G813933, GRMZM2G154442, GRMZM2G074540, GRMZM2G405581, GRMZM2G082097, GRMZM2G116395, AC202561.3_FG007, AC212720.3_FG006, GRMZM2G137596, GRMZM2G013378,
GRMZM2G019993, GRMZM2G074306, AC215811.3_FG003, GRMZM2G405815, GRMZM2G149254, GRMZM2G419166, GRMZM2G102255, GRMZM2G153438, GRMZM2G035008, GRMZM2G139093, GRMZM2G103013, GRMZM2G167568, GRMZM2G066304, AC205336.3_FG003, GRMZM2G085042, GRMZM2G055501, GRMZM2G113232, GRMZM2G010149, GRMZM5G830403, GRMZM2G049190, AC212574.4_FG002, GRMZM2G020329, GRMZM2G007249, GRMZM2G053642, AC204254.3_FG001,
AC214145.2_FG002, GRMZM2G531230, GRMZM2G040924, AC187885.3_FG002, GRMZM2G047632, GRMZM2G428188, GRMZM2G041818, GRMZM2G329029, AC203439.3_FG005, AC217401.3_FG002, GRMZM2G100381, GRMZM5G857810, GRMZM2G060216, AC205500.3_FG002, GRMZM2G089355, GRMZM2G009901, GRMZM2G072526, GRMZM2G124239, GRMZM2G161780, GRMZM2G010156, AC233879.1_FG002, GRMZM2G172204, GRMZM5G899944, GRMZM2G109720, AC217348.4_FG006,
GRMZM2G342856, GRMZM2G076827, GRMZM2G128644, GRMZM2G380014, GRMZM2G160005, GRMZM2G033027, GRMZM2G072091, GRMZM2G701452, GRMZM2G171807, GRMZM2G047637, GRMZM2G116939, GRMZM2G013986, GRMZM2G703514, GRMZM2G034991, GRMZM2G046520, GRMZM2G072898, GRMZM2G039961, AC220970.4_FG002, GRMZM2G378762, AC204621.4_FG006, GRMZM2G017223, GRMZM2G025002, GRMZM2G022368, AC208221.3_FG002, GRMZM2G417402,
GRMZM2G096952, GRMZM2G383210, AC211394.4_FG004, GRMZM2G045414, GRMZM2G038050, GRMZM2G300135, GRMZM2G073380, GRMZM2G145088, GRMZM2G027451, GRMZM2G150024, GRMZM2G124365, AC187813.3_FG002, GRMZM2G390236, GRMZM2G025123, GRMZM2G169121, GRMZM2G021912, GRMZM2G375448, GRMZM2G344163, AC214660.3_FG001, GRMZM2G478396, AC194072.3_FG005, GRMZM5G845419, GRMZM2G152732, GRMZM2G704435, GRMZM5G880063,
GRMZM2G479610, GRMZM2G464037, GRMZM2G056285, GRMZM2G366584, GRMZM2G428040, GRMZM2G488692, GRMZM2G115518, GRMZM2G130256, GRMZM2G178826, GRMZM2G012412, GRMZM2G083526, GRMZM2G391833, GRMZM2G109586, GRMZM2G473960, GRMZM2G447847, GRMZM2G329033, GRMZM2G476323, GRMZM2G431821, GRMZM2G024267, GRMZM2G091845, AC196106.2_FG001, GRMZM2G384528, GRMZM2G007915, GRMZM2G158647, GRMZM2G452954,
GRMZM2G034927, GRMZM2G145825, GRMZM5G862623, GRMZM2G326560, AC206166.3_FG002, GRMZM2G397848, GRMZM2G412888, GRMZM2G068271, GRMZM2G319760, GRMZM2G026406, GRMZM2G155729, GRMZM2G075828, AC203382.3_FG005, GRMZM2G130149, GRMZM2G039542, GRMZM2G419305, GRMZM2G043600, GRMZM2G376074, AC203834.4_FG004, GRMZM2G050218, GRMZM2G309517, GRMZM2G392823, GRMZM2G083855, GRMZM5G810231, GRMZM2G156356,
GRMZM2G441687, GRMZM2G054020, GRMZM2G170628, GRMZM2G095811, GRMZM2G033014, GRMZM2G369284, AC219035.2_FG006, GRMZM2G155783, GRMZM2G075459, GRMZM2G108981, GRMZM5G884197, AC206349.2_FG002, GRMZM2G304638, GRMZM2G467902, GRMZM2G028313, GRMZM2G043782, GRMZM2G105167, GRMZM2G014979, AC200256.3_FG003, GRMZM2G522533, GRMZM2G101117, GRMZM2G039538, AC187802.3_FG008, GRMZM2G025242, AC198352.4_FG005,
GRMZM2G064124, GRMZM2G377613, GRMZM2G090616, AC186619.3_FG001, GRMZM2G346132, AC214287.3_FG005, GRMZM2G467576, GRMZM2G102069, GRMZM2G008216, GRMZM2G400784, GRMZM2G005290, GRMZM2G113415, GRMZM2G075906, GRMZM2G092258, AC233953.1_FG005, GRMZM5G801436, GRMZM2G702638, AC217348.4_FG005, GRMZM2G096458, GRMZM2G007160, GRMZM2G098474, GRMZM2G433959, GRMZM2G386155, GRMZM2G178169, AC195798.3_FG001,
GRMZM2G038791, GRMZM2G490334, AC201798.4_FG005, GRMZM5G875735, AC186663.3_FG006, GRMZM5G865071, GRMZM2G136879, GRMZM2G700665, GRMZM2G100467, GRMZM2G314297, GRMZM2G152447, GRMZM2G046436, GRMZM2G338884, GRMZM2G129597, GRMZM2G426004, GRMZM2G140293, GRMZM2G058900, AC190480.1_FG007, GRMZM2G023401, GRMZM2G160672, GRMZM2G071589, GRMZM2G158872, GRMZM2G082207, GRMZM2G403667, GRMZM2G319947,
GRMZM2G032154, GRMZM2G314663, GRMZM2G173067, GRMZM2G095287, MIR166h, GRMZM2G703231, GRMZM2G126038, GRMZM2G068382, GRMZM2G141636, GRMZM5G870571, GRMZM2G415498, GRMZM2G046924, GRMZM2G156255, GRMZM2G117153, GRMZM2G007025, GRMZM2G433855, GRMZM2G304049, GRMZM2G701850, AC191704.3_FG007, GRMZM2G349791, GRMZM2G703746, GRMZM2G138710, GRMZM2G019411, GRMZM2G013971, GRMZM2G043240,
GRMZM5G802826, GRMZM2G136663, AC203753.4_FG007, GRMZM2G047128, GRMZM2G476230, GRMZM2G002002, GRMZM2G590771, GRMZM2G124555, GRMZM2G064603, GRMZM2G073324, WHY1, GRMZM2G056393, GRMZM5G838098, AC231441.1_FG004, GRMZM2G079817, GRMZM2G037831, GRMZM2G069542, GRMZM2G458448, GRMZM2G334722, GRMZM2G056014, GRMZM2G081912, GRMZM2G073913, GRMZM2G014977, GRMZM5G835516, GRMZM2G117949,
GRMZM2G021514, GRMZM2G017193, GRMZM2G025026, GRMZM2G020940, GRMZM2G123886, GRMZM2G096622, GRMZM2G309275, GRMZM2G017044, GRMZM2G139710, GRMZM2G175284, GRMZM2G180419, GRMZM2G472703, GRMZM2G142836, GRMZM2G151266, GRMZM2G480705, GRMZM2G402584, GRMZM5G831408, GRMZM2G006942, GRMZM2G004617, GRMZM2G442000, GRMZM2G376265, GRMZM2G331533, GRMZM2G162274, GRMZM2G427672, GRMZM2G090087,
GRMZM2G040493, GRMZM2G005028, GRMZM5G839794, GRMZM2G375249, GRMZM2G161852, GRMZM2G410275, GRMZM2G087172, GRMZM2G004917, GRMZM2G107679, GRMZM2G702275, GRMZM2G401026, GRMZM2G432671, AC208680.3_FG001, GRMZM2G370991, GRMZM5G851051, GRMZM2G139066, GRMZM2G096370, GRMZM2G701158, GRMZM2G105750, GRMZM2G088064, AC188722.3_FG002, GRMZM2G072892, GRMZM2G030945, GRMZM2G056695, GRMZM2G142913,
AC186669.3_FG002, GRMZM2G444222, GRMZM2G152390, GRMZM2G169200, GRMZM2G702844, GRMZM2G084812, GRMZM2G405690, GRMZM2G351382, GRMZM2G146190, GRMZM2G096585, GRMZM2G157357, AC205664.3_FG001, AC189048.2_FG001, GRMZM2G144024, GRMZM2G161670, GRMZM2G415359, GRMZM2G119890, GRMZM2G057247, GRMZM2G459663, GRMZM2G324780, GRMZM2G145930, GRMZM2G051792, GRMZM2G058261, AC190885.4_FG006, AC217910.3_FG004,
GRMZM2G093781, AC210163.3_FG005, GRMZM2G045944, AC215605.2_FG003, AC211001.3_FG002, GRMZM2G096020, GRMZM2G069295, pho1, AC207733.3_FG007, GRMZM2G059663, GRMZM2G358619, GRMZM2G104288, GRMZM2G147596, GRMZM2G143759, GRMZM2G098335, GRMZM2G443962, GRMZM2G101920, GRMZM2G169372, GRMZM2G348956, GRMZM2G132069, GRMZM2G162931, GRMZM2G389645, GRMZM2G313672, GRMZM2G043903, GRMZM2G040382,
GRMZM2G065215, GRMZM2G056431, GRMZM2G087966, GRMZM2G121256, GRMZM2G055768, GRMZM2G092481, GRMZM2G352415, GRMZM2G058032, GRMZM2G086138, GRMZM2G035594, GRMZM2G164263, GRMZM2G465953, GRMZM2G347983, GRMZM2G106424, GRMZM2G004468, GRMZM2G108364, GRMZM2G029267, GRMZM2G082387, GRMZM2G151223, GRMZM2G070304, GRMZM2G095861, GRMZM2G093492, GRMZM2G543629, GRMZM2G082924, GRMZM2G464013,
GRMZM2G428179, GRMZM6G310687, GRMZM2G461907, GRMZM2G480687, GRMZM2G329655, GRMZM2G132966, GRMZM2G005732, GRMZM2G474076, GRMZM2G159996, GRMZM2G409635, GRMZM2G006937, GRMZM5G809243, GRMZM2G412885, AC196779.3_FG003, GRMZM5G878970, GRMZM2G064352, GRMZM2G156150, GRMZM2G300125, GRMZM2G005253, GRMZM2G064600, GRMZM2G307173, GRMZM2G473711, GRMZM2G424553, GRMZM2G153416, GRMZM2G380776,
GRMZM2G102471, GRMZM5G887716, GRMZM2G406165, GRMZM2G055807, GRMZM2G363540, GRMZM5G845094, GRMZM2G332687, GRMZM2G161902, GRMZM2G012546, GRMZM2G168614
